MapMan bin: Solute transport > channels > magnesium cation transporter (MMgT)
Species: Triticum dicoccoides
Database: MapMan bin assignment (PLAZA 5.0)
Identifier: 24.3.13
Parent bin: Solute transport > channels

Genes assigned to this bin (2):
- LOC119307770 (membrane magnesium transporter-like)
- TRIDC5AG012950
